Pathway: Sulfur relay system - Kitasatospora hibisci
KEGG pathway knb04122
Organism: Kitasatospora hibisci (Prokaryotes > Bacteria > Actinomycetota > Kitasatospora)
Projected from a reference pathway through KEGG orthologs, so not all of it need apply to this organism.
Only part of this genome's gene assignments is listed here.
Class: Genetic Information Processing > Folding, sorting and degradation

Ubiquitin and ubiquitin-like proteins (Ubls) are signalling messengers that control many cellular functions, such as cell proliferation, apoptosis, and DNA repair. It is suggested that Ub-protein modification evolved from prokaryotic sulfurtransfer systems. Molybdenum cofactor (Moco) and thiamin are sulfur-containing cofactors whose biosynthesis includes a key sulfur transfer step that uses unique sulfur carrier proteins, MoaD and ThiS. Ubiquitin, MoaD, and ThiS are all structurally related proteins whose C-termini are activated through adenylation by homologous E1-like enzymes. s2T biosynthesis may share similar chemistry with Moco and thiamin synthesis. In Saccharomyces cerevisiae, Urm1 and Uba4 function as part of a ubl protein conjugation system, though they have sequence homology to bacterial sulfur-transfer enzymes and the ability to function in sulfur transfer.

[Interactions and regulation (reference wiring, genes placed by orthology)]
ACF9IK_15595 [moaD] binds moeZ.

[Genes]
mnmA (ACF9IK_12505): tRNA-uridine 2-sulfurtransferase [K00566; EC 2.8.1.13]
thiS (ACF9IK_26060): sulfur carrier protein [K03154]
ACF9IK_15595: MoaD/ThiS family protein [K03636]
moaC (ACF9IK_14805): cyclic pyranopterin monophosphate synthase [K03637; EC 4.6.1.17]
moaA (ACF9IK_09910): GTP 3',8-cyclase [K03639; EC 4.1.99.22]
moaA (ACF9IK_26995): GTP 3',8-cyclase [K03639; EC 4.1.99.22]
moeZ (ACF9IK_13620): sulfur-carrier protein adenylyltransferase/sulfurtransferase [K21147; EC 2.7.7.80, 2.7.7.-, 2.8.1.11, 2.8.1.-]
